Organism: Mus musculus (translated from human by orthology)

Regulation collected from pathway and interaction resources:
Ar (Androgen receptor) regulates transcription of [this gene product] [HTRIdb; PMID 20610535]
Foxp3 (Forkhead box protein P3) regulates transcription of [this gene product] [HTRIdb; PMID 20554955]
Tp53 (Cellular tumor antigen p53) induces transcription of [this gene product] [ARACNe-GTEx, HTRI, HTRIdb, DoRothEA confidence D; PMID 16980608]

Target: Scfd2
Identifier: Q8BTY8
Protein name: Sec1 family domain-containing protein 2